2-deoxy-D-ribose 1-phosphate degradation in Candidatus Frankia alpina

Class: Carbohydrate degradation. Proteins placed by automatic annotation (unreviewed entries).

Sub-pathway: D-glyceraldehyde 3-phosphate and acetaldehyde from 2-deoxy-alpha-D-ribose 1-phosphate
Step 2 of 2: deoxyribose-phosphate aldolase (EC 4.1.2.4). Genes: deoC (E7Y31_00670, A0A4S5EUM0)
  2-deoxy-D-ribose 5-phosphate = D-glyceraldehyde 3-phosphate + acetaldehyde [RHEA:12821]
